Pyridoxine 5'-phosphate biosynthesis in Rhynochetos jubatus

Class: Cofactor biosynthesis. Proteins placed by automatic annotation (unreviewed entries).

Sub-pathway: pyridoxine 5'-phosphate from D-erythrose 4-phosphate
Step 3 of 5: phosphoserine transaminase (EC 2.6.1.52). Genes: Psat1 (RHYJUB_R01277, A0A7K6S6A5)
  O-phospho-L-serine + 2-oxoglutarate = 3-phosphooxypyruvate + L-glutamate [RHEA:14329]
